Lipid IV(A) biosynthesis in Palleronia aestuarii

Class: Glycolipid biosynthesis. Proteins placed by automatic annotation (unreviewed entries).

Sub-pathway: lipid IV(A) from (3R)-3-hydroxytetradecanoyl-[acyl-carrier-protein] and UDP-N-acetyl-alpha-D-glucosamine
Step 1 of 6: acyl-[acyl-carrier-protein]--UDP-N-acetylglucosamine O-acyltransferase (EC 2.3.1.129). Genes: lpxA (LX81_00375, A0A2W7NHJ8)
  a (3R)-hydroxyacyl-[ACP] + UDP-N-acetyl-alpha-D-glucosamine = a UDP-3-O-[(3R)-3-hydroxyacyl]-N-acetyl-alpha-D-glucosamine + holo-[ACP] [RHEA:67812]
Step 2 of 6: UDP-3-O-acyl-N-acetylglucosamine deacetylase (EC 3.5.1.108). Genes: lpxC (LX81_02104, A0A2W7N9C5)
  a UDP-3-O-[(3R)-3-hydroxyacyl]-N-acetyl-alpha-D-glucosamine + H2O = a UDP-3-O-[(3R)-3-hydroxyacyl]-alpha-D-glucosamine + acetate [RHEA:67816]
Step 6 of 6: tetraacyldisaccharide 4'-kinase (EC 2.7.1.130). Genes: lpxK (LX81_01901, A0A2W7NZA3)
  a lipid A disaccharide + ATP = a lipid IVA + ADP + H(+) [RHEA:67840]
